# Coenzyme metabolism > thiamine pyrophosphate biosynthesis > thiazole biosynthesis

Organism: Oryza sativa ssp. indica
Source: MapMan bin assignment (PLAZA 5.0)

Coenzyme metabolism > thiamine pyrophosphate biosynthesis > thiazole biosynthesis > biosynthetic protein (Thi4) (1):
OsR498G0714482300.01

Coenzyme metabolism > thiamine pyrophosphate biosynthesis > thiazole biosynthesis > hydoxyethylthiazole kinase (1):
- OsR498G0100952600.01

Identifier: 7.2.2
Parent bin: Coenzyme metabolism > thiamine pyrophosphate biosynthesis
Child terms with annotated genes: Coenzyme metabolism > thiamine pyrophosphate biosynthesis > thiazole biosynthesis > biosynthetic protein (Thi4) (1); Coenzyme metabolism > thiamine pyrophosphate biosynthesis > thiazole biosynthesis > hydoxyethylthiazole kinase (1)
